Pathway: Basal transcription factors - Neurospora crassa
KEGG pathway ncr03022
Organism: Neurospora crassa (Eukaryotes > Fungi > Ascomycetes > Sordariomycetes)
Genes are placed on KEGG's reference pathway by orthology. The organism may not use every step.
Class: Genetic Information Processing > Transcription

## Genes
* NCU02615: hypothetical protein [K03122]
* NCU09748: transcription initiation factor IIA gamma chain [K03123]
* NCU07289: transcription initiation factor IIB [K03124]
* NCU04770: TATA-binding protein [K03120]
* hat-2 (NCU02556): histone acetyl transferase-2 [K23358; EC 2.3.1.48]
* NCU02052: transcription initiation factor TFIId 127kD subunit [K03128]
* NCU03095: transcription initiation factor TFIID subunit 7 [K03132]
* NCU03096: bromodomain associated domain-containing protein [K14650]
* NCU08729: transcription initiation factor TFIID 23-30kDa subunit [K03134]
* NCU04136: transcription initiation factor TFIID subunit [K03130]
* NCU02223: hypothetical protein [K03126]
* NCU07757: transcription initiation factor TFIID complex 60 kDa subunit [K03131]
* NCU03138: transcription initiation factor TFIID [K03133]
* NCU00444: transcription initiation factor TFIID subunit 14 [K03140]
* NCU07775: hypothetical protein [K03135]
* NCU03464: transcription factor TFIID complex subunit Taf13 [K03127]
* NCU01322: transcription factor TFIIE complex alpha subunit [K03136]
* NCU03909: transcription initiation factor TFIIE [K03137]
* NCU04363: hypothetical protein [K03138]
* NCU03047: hypothetical protein [K03139; EC 5.6.2.-]
* NCU05423: hypothetical protein [K03141]
* NCU01831: RNA polymerase TFIIH complex subunit Ssl1 [K03142]
* NCU01580: transcription factor TFIIH subunit Tfb4 [K03143]
* NCU05523: transcription factor tfb2 [K03144]
* NCU06438: DNA repair helicase RAD25 [K10843; EC 5.6.2.4]
* NCU01625: DNA repair helicase RAD3 [K10844; EC 5.6.2.3]
* NCU06646: RNA polymerase II transcription factor B subunit 5 [K10845]
* prk-3 (NCU03659): protein kinase-3 [K02202; EC 2.7.11.22, 2.7.11.23]
* NCU02587: RNA polymerase II transcription factor B subunit 3 [K10842]
* NCU01067: hypothetical protein [K06634]
